# Mycolic acid biosynthesis - Enterobacter lignolyticus SCF1
KEGG pathway esc00074
Organism: Enterobacter lignolyticus SCF1 (Prokaryotes > Bacteria > Enterobacteria > Pluralibacter)
Genes are placed on KEGG's reference pathway by orthology. The organism may not use every step.
Class: Metabolism > Lipid metabolism

Mycolic acids are alpha-alkyl, beta-hydroxy long-chain fatty acids, which are essential components of the cell walls of mycobacteria and related bacteria such as Nocardia and Rhodococcus. The structures of mycolic acids are composed of a meromycolic chain and an alpha-branch. Functional groups and carbon chain lengths vary depending on the genus, species and strain levels of bacteria. Corynebacteria also synthesize mycolic acids, called corynomycolic acids, which are shorter and less modified than mycobacterial mycolic acids. In mycobacteria, the biosynthetic pathway starts with de novo synthesis and elongation of fatty acids by FAS I and FAS II, respectively. FAS II products undergo further elongation, desaturation and modification to produce meromycolic acids, while carboxylation of very-long-chain acyl-CoA further elongated by FAS I yields carboxyacyl-CoA (alpha-branch). Mycolic beta-ketoester formed by condensation of the activated meromycolic chain and the carboxylated acyl chain, upon reduction, leads to the mature mycolate, TMM (trehalose monomycolate). Mycolyltransferase (Ag85) then catalyzes the transfer of a mycolate from TMM to the cell wall arabinogalactan and to other TMMs to form mAGP and TDM (trehalose dimycolate), respectively.

Reactions
Malonyl-CoA + Acyl-carrier protein => Malonyl-[acyl-carrier protein]. Malonyl-CoA + Acyl-carrier protein <=> CoA + Malonyl-[acyl-carrier protein] (R01626, EC 2.3.1.39). Catalysed by [acyl-carrier-protein] S-malonyltransferase: Entcl_2701.
Apo-[acyl-carrier protein] => Acyl-carrier protein. CoA + Apo-[acyl-carrier protein] <=> Adenosine 3',5'-bisphosphate + Acyl-carrier protein (R01625, EC 2.7.8.7). Catalysed by holo-[acyl-carrier protein] synthase: Entcl_1184; enterobactin synthetase component D / holo-[acyl-carrier protein] synthase: Entcl_3212.

Other genes on the map
/: holo-[acyl-carrier protein] synthase [EC:6.3.2.14 2.7.8.7]
Entcl_0267: phosphopantetheine-binding protein [K02078]
Entcl_0268: phosphopantetheine-binding protein [K02078]
Entcl_2699: acyl carrier protein [K02078]
